A KEGG organism pathway
Organism: Empedobacter stercoris (Prokaryotes > Bacteria > Bacteroidota > Empedobacter)
The steps and any description are KEGG's general ones. This genome's genes are matched to them by orthology.

Reaction sequence 1:
1) Acetyl-[acyl-carrier protein] + Malonyl-[acyl-carrier protein] => Acetoacetyl-[acp]. Acetyl-[acyl-carrier protein] + Malonyl-[acyl-carrier protein] <=> Acetoacetyl-[acp] + CO2 + Acyl-carrier protein (R04355, EC 2.3.1.179, 2.3.1.41). Catalysed by 3-oxoacyl-[acyl-carrier-protein] synthase I: HNV03_02930, HNV03_02990; 3-oxoacyl-[acyl-carrier-protein] synthase II: HNV03_03005, fabF (HNV03_12150).
2) Acetoacetyl-[acp] <=> (3R)-3-Hydroxybutanoyl-[acyl-carrier protein]. (3R)-3-Hydroxybutanoyl-[acyl-carrier protein] + NADP+ <=> Acetoacetyl-[acp] + NADPH + H+ (R04533, EC 1.1.1.100). Catalysed by 3-oxoacyl-[acyl-carrier protein] reductase: fabG (HNV03_02925), fabG (HNV03_04105).
3) (3R)-3-Hydroxybutanoyl-[acyl-carrier protein] <=> But-2-enoyl-[acyl-carrier protein]. (3R)-3-Hydroxybutanoyl-[acyl-carrier protein] <=> But-2-enoyl-[acyl-carrier protein] + H2O (R04428, EC 4.2.1.59). Catalysed by 3-hydroxyacyl-[acyl-carrier-protein] dehydratase: HNV03_03030; UDP-3-O-[3-hydroxymyristoyl] N-acetylglucosamine deacetylase / 3-hydroxyacyl-[acyl-carrier-protein] dehydratase: HNV03_06310.
4) But-2-enoyl-[acyl-carrier protein] <=> Butyryl-[acp]. Butyryl-[acp] + NAD+ <=> But-2-enoyl-[acyl-carrier protein] + NADH + H+ (R04429, EC 1.3.1.9). Catalysed by enoyl-[acyl-carrier protein] reductase / trans-2-enoyl-CoA reductase (NAD+): HNV03_01480; enoyl-[acyl-carrier protein] reductase II: HNV03_07085.
5) Butyryl-[acp] + Malonyl-[acyl-carrier protein] => 3-Oxohexanoyl-[acp]. Butyryl-[acp] + Malonyl-[acyl-carrier protein] <=> 3-Oxohexanoyl-[acp] + CO2 + Acyl-carrier protein (R04952, EC 2.3.1.179, 2.3.1.41). Catalysed by 3-oxoacyl-[acyl-carrier-protein] synthase I: HNV03_02930, HNV03_02990; 3-oxoacyl-[acyl-carrier-protein] synthase II: HNV03_03005, fabF.
6) 3-Oxohexanoyl-[acp] <=> (3R)-3-Hydroxyhexanoyl-[acyl-carrier protein]. (3R)-3-Hydroxyhexanoyl-[acyl-carrier protein] + NADP+ <=> 3-Oxohexanoyl-[acp] + NADPH + H+ (R04953, EC 1.1.1.100). Catalysed by 3-oxoacyl-[acyl-carrier protein] reductase: fabG.
7) (3R)-3-Hydroxyhexanoyl-[acyl-carrier protein] <=> trans-Hex-2-enoyl-[acp]. (3R)-3-Hydroxyhexanoyl-[acyl-carrier protein] <=> trans-Hex-2-enoyl-[acp] + H2O (R04954, EC 4.2.1.59). Catalysed by 3-hydroxyacyl-[acyl-carrier-protein] dehydratase: HNV03_03030; UDP-3-O-[3-hydroxymyristoyl] N-acetylglucosamine deacetylase / 3-hydroxyacyl-[acyl-carrier-protein] dehydratase: HNV03_06310.
8) trans-Hex-2-enoyl-[acp] <=> Hexanoyl-[acp]. Hexanoyl-[acp] + NAD+ <=> trans-Hex-2-enoyl-[acp] + NADH + H+ (R04955, EC 1.3.1.9). Catalysed by enoyl-[acyl-carrier protein] reductase / trans-2-enoyl-CoA reductase (NAD+): HNV03_01480; enoyl-[acyl-carrier protein] reductase II: HNV03_07085.
9) Hexanoyl-[acp] + Malonyl-[acyl-carrier protein] => 3-Oxooctanoyl-[acp]. Hexanoyl-[acp] + Malonyl-[acyl-carrier protein] <=> 3-Oxooctanoyl-[acp] + CO2 + Acyl-carrier protein (R04957, EC 2.3.1.179, 2.3.1.41). Catalysed by 3-oxoacyl-[acyl-carrier-protein] synthase I: HNV03_02930, HNV03_02990; 3-oxoacyl-[acyl-carrier-protein] synthase II: HNV03_03005, fabF.
10) 3-Oxooctanoyl-[acp] <=> (3R)-3-Hydroxyoctanoyl-[acyl-carrier protein]. (3R)-3-Hydroxyoctanoyl-[acyl-carrier protein] + NADP+ <=> 3-Oxooctanoyl-[acp] + NADPH + H+ (R04536, EC 1.1.1.100). Catalysed by 3-oxoacyl-[acyl-carrier protein] reductase: fabG.
11) (3R)-3-Hydroxyoctanoyl-[acyl-carrier protein] <=> trans-Oct-2-enoyl-[acp]. (3R)-3-Hydroxyoctanoyl-[acyl-carrier protein] <=> trans-Oct-2-enoyl-[acp] + H2O (R04537, EC 4.2.1.59). Catalysed by 3-hydroxyacyl-[acyl-carrier-protein] dehydratase: HNV03_03030; UDP-3-O-[3-hydroxymyristoyl] N-acetylglucosamine deacetylase / 3-hydroxyacyl-[acyl-carrier-protein] dehydratase: HNV03_06310.
12) trans-Oct-2-enoyl-[acp] <=> Octanoyl-[acp]. Octanoyl-[acp] + NAD+ <=> trans-Oct-2-enoyl-[acp] + NADH + H+ (R04958, EC 1.3.1.9). Catalysed by enoyl-[acyl-carrier protein] reductase / trans-2-enoyl-CoA reductase (NAD+): HNV03_01480; enoyl-[acyl-carrier protein] reductase II: HNV03_07085.
13) Octanoyl-[acp] + Malonyl-[acyl-carrier protein] => 3-Oxodecanoyl-[acp]. Octanoyl-[acp] + Malonyl-[acyl-carrier protein] <=> 3-Oxodecanoyl-[acp] + CO2 + Acyl-carrier protein (R04960, EC 2.3.1.179, 2.3.1.41). Catalysed by 3-oxoacyl-[acyl-carrier-protein] synthase I: HNV03_02930, HNV03_02990; 3-oxoacyl-[acyl-carrier-protein] synthase II: HNV03_03005, fabF.
14) 3-Oxodecanoyl-[acp] <=> (3R)-3-Hydroxydecanoyl-[acyl-carrier protein]. (3R)-3-Hydroxydecanoyl-[acyl-carrier protein] + NADP+ <=> 3-Oxodecanoyl-[acp] + NADPH (R04534, EC 1.1.1.100). Catalysed by 3-oxoacyl-[acyl-carrier protein] reductase: fabG.
15) (3R)-3-Hydroxydecanoyl-[acyl-carrier protein] <=> trans-Dec-2-enoyl-[acp]. (3R)-3-Hydroxydecanoyl-[acyl-carrier protein] <=> trans-Dec-2-enoyl-[acp] + H2O (R04535, EC 4.2.1.59). Catalysed by 3-hydroxyacyl-[acyl-carrier-protein] dehydratase: HNV03_03030; UDP-3-O-[3-hydroxymyristoyl] N-acetylglucosamine deacetylase / 3-hydroxyacyl-[acyl-carrier-protein] dehydratase: HNV03_06310.
16) trans-Dec-2-enoyl-[acp] <=> Decanoyl-[acp]. Decanoyl-[acp] + NAD+ <=> trans-Dec-2-enoyl-[acp] + NADH + H+ (R04961, EC 1.3.1.9). Catalysed by enoyl-[acyl-carrier protein] reductase / trans-2-enoyl-CoA reductase (NAD+): HNV03_01480; enoyl-[acyl-carrier protein] reductase II: HNV03_07085.
17) Decanoyl-[acp] + Malonyl-[acyl-carrier protein] => 3-Oxododecanoyl-[acp]. Decanoyl-[acp] + Malonyl-[acyl-carrier protein] <=> 3-Oxododecanoyl-[acp] + CO2 + Acyl-carrier protein (R04963, EC 2.3.1.179, 2.3.1.41). Catalysed by 3-oxoacyl-[acyl-carrier-protein] synthase I: HNV03_02930, HNV03_02990; 3-oxoacyl-[acyl-carrier-protein] synthase II: HNV03_03005, fabF.
18) 3-Oxododecanoyl-[acp] <=> (3R)-3-Hydroxydodecanoyl-[acyl-carrier protein]. (3R)-3-Hydroxydodecanoyl-[acyl-carrier protein] + NADP+ <=> 3-Oxododecanoyl-[acp] + NADPH + H+ (R04964, EC 1.1.1.100). Catalysed by 3-oxoacyl-[acyl-carrier protein] reductase: fabG.
19) (3R)-3-Hydroxydodecanoyl-[acyl-carrier protein] <=> trans-Dodec-2-enoyl-[acp]. (3R)-3-Hydroxydodecanoyl-[acyl-carrier protein] <=> trans-Dodec-2-enoyl-[acp] + H2O (R04965, EC 4.2.1.59). Catalysed by 3-hydroxyacyl-[acyl-carrier-protein] dehydratase: HNV03_03030; UDP-3-O-[3-hydroxymyristoyl] N-acetylglucosamine deacetylase / 3-hydroxyacyl-[acyl-carrier-protein] dehydratase: HNV03_06310.
20) trans-Dodec-2-enoyl-[acp] <=> Dodecanoyl-[acyl-carrier protein]. Dodecanoyl-[acyl-carrier protein] + NAD+ <=> trans-Dodec-2-enoyl-[acp] + NADH + H+ (R04724, EC 1.3.1.9). Catalysed by enoyl-[acyl-carrier protein] reductase / trans-2-enoyl-CoA reductase (NAD+): HNV03_01480; enoyl-[acyl-carrier protein] reductase II: HNV03_07085.
21) Dodecanoyl-[acyl-carrier protein] + Malonyl-[acyl-carrier protein] => 3-Oxotetradecanoyl-[acp]. Dodecanoyl-[acyl-carrier protein] + Malonyl-[acyl-carrier protein] <=> 3-Oxotetradecanoyl-[acp] + CO2 + Acyl-carrier protein (R04726, EC 2.3.1.179, 2.3.1.41). Catalysed by 3-oxoacyl-[acyl-carrier-protein] synthase I: HNV03_02930, HNV03_02990; 3-oxoacyl-[acyl-carrier-protein] synthase II: HNV03_03005, fabF.
22) 3-Oxotetradecanoyl-[acp] <=> (3R)-3-Hydroxytetradecanoyl-[acyl-carrier protein]. (3R)-3-Hydroxytetradecanoyl-[acyl-carrier protein] + NADP+ <=> 3-Oxotetradecanoyl-[acp] + NADPH + H+ (R04566, EC 1.1.1.100). Catalysed by 3-oxoacyl-[acyl-carrier protein] reductase: fabG.
23) (3R)-3-Hydroxytetradecanoyl-[acyl-carrier protein] <=> trans-Tetradec-2-enoyl-[acp]. (3R)-3-Hydroxytetradecanoyl-[acyl-carrier protein] <=> trans-Tetradec-2-enoyl-[acp] + H2O (R04568, EC 4.2.1.59). Catalysed by 3-hydroxyacyl-[acyl-carrier-protein] dehydratase: HNV03_03030; UDP-3-O-[3-hydroxymyristoyl] N-acetylglucosamine deacetylase / 3-hydroxyacyl-[acyl-carrier-protein] dehydratase: HNV03_06310.
24) trans-Tetradec-2-enoyl-[acp] <=> Tetradecanoyl-[acp]. Tetradecanoyl-[acp] + NAD+ <=> trans-Tetradec-2-enoyl-[acp] + NADH + H+ (R04966, EC 1.3.1.9). Catalysed by enoyl-[acyl-carrier protein] reductase / trans-2-enoyl-CoA reductase (NAD+): HNV03_01480; enoyl-[acyl-carrier protein] reductase II: HNV03_07085.
25) Tetradecanoyl-[acp] + Malonyl-[acyl-carrier protein] => 3-Oxohexadecanoyl-[acp]. Tetradecanoyl-[acp] + Malonyl-[acyl-carrier protein] <=> 3-Oxohexadecanoyl-[acp] + CO2 + Acyl-carrier protein (R04968, EC 2.3.1.179, 2.3.1.41). Catalysed by 3-oxoacyl-[acyl-carrier-protein] synthase I: HNV03_02930, HNV03_02990; 3-oxoacyl-[acyl-carrier-protein] synthase II: HNV03_03005, fabF.
26) 3-Oxohexadecanoyl-[acp] <=> (3R)-3-Hydroxypalmitoyl-[acyl-carrier protein]. (3R)-3-Hydroxypalmitoyl-[acyl-carrier protein] + NADP+ <=> 3-Oxohexadecanoyl-[acp] + NADPH + H+ (R04543, EC 1.1.1.100). Catalysed by 3-oxoacyl-[acyl-carrier protein] reductase: fabG.
27) (3R)-3-Hydroxypalmitoyl-[acyl-carrier protein] <=> trans-Hexadec-2-enoyl-[acp]. (3R)-3-Hydroxypalmitoyl-[acyl-carrier protein] <=> trans-Hexadec-2-enoyl-[acp] + H2O (R04544, EC 4.2.1.59). Catalysed by 3-hydroxyacyl-[acyl-carrier-protein] dehydratase: HNV03_03030; UDP-3-O-[3-hydroxymyristoyl] N-acetylglucosamine deacetylase / 3-hydroxyacyl-[acyl-carrier-protein] dehydratase: HNV03_06310.
28) trans-Hexadec-2-enoyl-[acp] <=> Hexadecanoyl-[acp]. Hexadecanoyl-[acp] + NAD+ <=> trans-Hexadec-2-enoyl-[acp] + NADH + H+ (R04969, EC 1.3.1.9). Catalysed by enoyl-[acyl-carrier protein] reductase / trans-2-enoyl-CoA reductase (NAD+): HNV03_01480; enoyl-[acyl-carrier protein] reductase II: HNV03_07085.

Reaction sequence 2 (genes listed for only part of it):
1) Acetyl-CoA <=> Malonyl-CoA. ATP + Acetyl-CoA + HCO3- <=> ADP + Orthophosphate + Malonyl-CoA (R00742, EC 6.4.1.2). Catalysed by acetyl-CoA carboxylase, biotin carboxylase subunit: accC (HNV03_08190); acetyl-CoA carboxylase carboxyl transferase subunit alpha: HNV03_02430; acetyl-CoA carboxylase carboxyl transferase subunit beta: accD (HNV03_08830); acetyl-CoA carboxylase biotin carboxyl carrier protein: accB (HNV03_08185).
2) Malonyl-CoA => Malonyl-[acyl-carrier protein]. Malonyl-CoA + Acyl-carrier protein <=> CoA + Malonyl-[acyl-carrier protein] (R01626, EC 2.3.1.39). Catalysed by [acyl-carrier-protein] S-malonyltransferase: fabD (HNV03_07300).
3) From the substrate of step 1: Acetyl-CoA => Acetyl-[acyl-carrier protein]. Reaction R01624. No gene is listed for this step.
4) Acetyl-[acyl-carrier protein] + Malonyl-[acyl-carrier protein] => Acetoacetyl-[acp]. Reaction R04355 (HNV03_02930, HNV03_02990, HNV03_03005, fabF), as in step 1 of reaction sequence 1.
  Alternative to steps 3-4: Acetyl-CoA + Malonyl-[acyl-carrier protein] => Acetoacetyl-[acp]. Acetyl-CoA + Malonyl-[acyl-carrier protein] <=> Acetoacetyl-[acp] + CoA + CO2 (R10707, EC 2.3.1.180). Catalysed by 3-oxoacyl-[acyl-carrier-protein] synthase III: HNV03_02950, HNV03_03145, HNV03_03755, HNV03_04830, HNV03_07890.

Further reactions:
  Hexadecanoic acid => Palmitoyl-CoA. ATP + Hexadecanoic acid + CoA <=> AMP + Palmitoyl-CoA + Diphosphate (R01280, EC 6.2.1.3). Catalysed by long-chain-fatty-acid---CoA ligase: HNV03_05470, HNV03_05475, HNV03_05480, HNV03_06230.
  Acyl-[acyl-carrier protein] + Malonyl-[acyl-carrier protein] => 3-Oxoacyl-[acyl-carrier protein]. Acyl-[acyl-carrier protein] + Malonyl-[acyl-carrier protein] <=> 3-Oxoacyl-[acyl-carrier protein] + CO2 + Acyl-carrier protein (R02768, EC 2.3.1.179, 2.3.1.41). Catalysed by 3-oxoacyl-[acyl-carrier-protein] synthase I: HNV03_02930, HNV03_02990; 3-oxoacyl-[acyl-carrier-protein] synthase II: HNV03_03005, fabF.
  3-Oxoacyl-[acyl-carrier protein] <=> (3R)-3-Hydroxyacyl-[acyl-carrier protein]. (3R)-3-Hydroxyacyl-[acyl-carrier protein] + NADP+ <=> 3-Oxoacyl-[acyl-carrier protein] + NADPH + H+ (R02767, EC 1.1.1.100). Catalysed by 3-oxoacyl-[acyl-carrier protein] reductase: fabG.
  (3R)-3-Hydroxyacyl-[acyl-carrier protein] <=> trans-2,3-Dehydroacyl-[acyl-carrier protein]. (3R)-3-Hydroxyacyl-[acyl-carrier protein] <=> trans-2,3-Dehydroacyl-[acyl-carrier protein] + H2O (R10208, EC 4.2.1.59). Catalysed by 3-hydroxyacyl-[acyl-carrier-protein] dehydratase: HNV03_03030; UDP-3-O-[3-hydroxymyristoyl] N-acetylglucosamine deacetylase / 3-hydroxyacyl-[acyl-carrier-protein] dehydratase: HNV03_06310.
  trans-2,3-Dehydroacyl-[acyl-carrier protein] <=> Acyl-[acyl-carrier protein]. Acyl-[acyl-carrier protein] + NAD+ <=> trans-2,3-Dehydroacyl-[acyl-carrier protein] + NADH + H+ (R01403, EC 1.3.1.9). Catalysed by enoyl-[acyl-carrier protein] reductase / trans-2-enoyl-CoA reductase (NAD+): HNV03_01480; enoyl-[acyl-carrier protein] reductase II: HNV03_07085.
  Hexadecanoyl-[acp] + Malonyl-[acyl-carrier protein] => 3-Oxostearoyl-[acp]. Hexadecanoyl-[acp] + Malonyl-[acyl-carrier protein] <=> 3-Oxostearoyl-[acp] + Acyl-carrier protein + CO2 (R07762, EC 2.3.1.179, 2.3.1.41). Catalysed by 3-oxoacyl-[acyl-carrier-protein] synthase I: HNV03_02930, HNV03_02990; 3-oxoacyl-[acyl-carrier-protein] synthase II: HNV03_03005, fabF.
  3-Oxostearoyl-[acp] <=> (3R)-3-Hydroxyoctadecanoyl-[acyl-carrier protein]. 3-Oxostearoyl-[acp] + NADPH + H+ <=> (3R)-3-Hydroxyoctadecanoyl-[acyl-carrier protein] + NADP+ (R07763, EC 1.1.1.100). Catalysed by 3-oxoacyl-[acyl-carrier protein] reductase: fabG.
  (3R)-3-Hydroxyoctadecanoyl-[acyl-carrier protein] <=> (2E)-Octadecenoyl-[acp]. (3R)-3-Hydroxyoctadecanoyl-[acyl-carrier protein] <=> (2E)-Octadecenoyl-[acp] + H2O (R07764, EC 2.3.1.-, 4.2.1.-). Catalysed by 3-hydroxyacyl-[acyl-carrier-protein] dehydratase: HNV03_03030.
  (2E)-Octadecenoyl-[acp] <=> Octadecanoyl-[acyl-carrier protein]. (2E)-Octadecenoyl-[acp] + NADH + H+ <=> Octadecanoyl-[acyl-carrier protein] + NAD+ (R07765, EC 1.3.1.9). Catalysed by enoyl-[acyl-carrier protein] reductase II: HNV03_07085.
  Octadecanoyl-[acyl-carrier protein] => Oleoyl-[acyl-carrier protein]. Octadecanoyl-[acyl-carrier protein] + 2 Reduced ferredoxin + Oxygen + 2 H+ <=> Oleoyl-[acyl-carrier protein] + 2 Oxidized ferredoxin + 2 H2O (R03370, EC 1.14.19.2). Catalysed by acyl-[acyl-carrier protein] desaturase: HNV03_03220.
  Hexadecanoyl-[acp] => Hexadecenoyl-[acyl-carrier protein]. Hexadecanoyl-[acp] + 2 Reduced ferredoxin + Oxygen + 2 H+ <=> Hexadecenoyl-[acyl-carrier protein] + 2 Oxidized ferredoxin + 2 H2O (R08161, EC 1.14.19.2). Catalysed by acyl-[acyl-carrier protein] desaturase: HNV03_03220.
  Long-chain fatty acid => Long-chain acyl-CoA. ATP + Long-chain fatty acid + CoA <=> AMP + Diphosphate + Long-chain acyl-CoA (R00390, EC 6.2.1.3). Catalysed by long-chain-fatty-acid---CoA ligase: HNV03_05470, HNV03_05475, HNV03_05480, HNV03_06230.

Other genes on the map:
  HNV03_02935: acyl carrier protein [K02078]
  HNV03_03000: acyl carrier protein [K02078]
  HNV03_12145: acyl carrier protein [K02078]

This pathway is Fatty acid biosynthesis - Empedobacter stercoris.
KEGG pathway este00061
Class: Metabolism > Lipid metabolism

Modules complete in this genome:
  beta-Oxidation, acyl-CoA synthesis (M00086)
  Fatty acid biosynthesis, initiation (M00082)
  Fatty acid biosynthesis, elongation (M00083)
